Organism: Leucobacter triazinivorans. Proteins placed by automatic annotation (unreviewed entries).

Sub-pathway: L-glutamate 5-semialdehyde from L-glutamate
Step 1 of 2: glutamate 5-kinase (EC 2.7.2.11). Genes: proB (EVS81_14975, A0A4P6KK28)
  L-glutamate + ATP = L-glutamyl 5-phosphate + ADP [RHEA:14877]
Step 2 of 2: glutamate-5-semialdehyde dehydrogenase (EC 1.2.1.41). Genes: proA (EVS81_14980, A0A4P6KIP7)
  L-glutamate 5-semialdehyde + phosphate + NADP(+) = L-glutamyl 5-phosphate + NADPH + H(+) [RHEA:19541]

Sub-pathway: L-proline from L-glutamate 5-semialdehyde
Step 1 of 1: pyrroline-5-carboxylate reductase (EC 1.5.1.2). Genes: proC (EVS81_10705, A0A4P6KFI9)
  L-proline + NADP(+) = (S)-1-pyrroline-5-carboxylate + NADPH + 2 H(+) [RHEA:14109]
  L-proline + NAD(+) = (S)-1-pyrroline-5-carboxylate + NADH + 2 H(+) [RHEA:14105]

Pathway: L-proline biosynthesis (amino-acid biosynthesis) in Leucobacter triazinivorans.
